Organism: Xenopus tropicalis

Receptors in cell-cell communication lists:
cd80: listed by ConnectomeDB2025; inferred from the human pair; PMID 17953528
cd86: listed by ConnectomeDB2025; inferred from the human pair; PMID 7534620

Ligand: cd28